Organism: Strongyloides ratti. Proteins placed by automatic annotation (unreviewed entries).

Other members. Genes: SRAE_1000119700 (A0A090KZG9)

Pathway: glycerolipid metabolism (lipid metabolism) in Strongyloides ratti.
